Molybdopterin biosynthesis in Climacteris rufus

Class: Cofactor biosynthesis. Proteins placed by automatic annotation (unreviewed entries).

Member: molybdopterin molybdotransferase (EC 2.10.1.1); molybdopterin adenylyltransferase (EC 2.7.7.75). Genes: Gphn (CLIRUF_R09096, A0A7K6R3Z7)
  adenylyl-molybdopterin + molybdate = Mo-molybdopterin + AMP + H(+) [RHEA:35047]
  molybdopterin + ATP + H(+) = adenylyl-molybdopterin + diphosphate [RHEA:31331]
Other members. Genes: Mocs2_1 (CLIRUF_R15096, A0A7K6Q9J7), Mocs1_0 (CLIRUF_R03740, A0A7K6R9N6)
